Organism: Saccharomyces cerevisiae x Saccharomyces kudriavzevii VIN7. Proteins placed by automatic annotation (unreviewed entries).

Member: acyl-CoA oxidase (EC 1.3.3.6). Genes: VIN7_1629 (H0GG18), VIN7_6991 (H0GUJ3)
  a 2,3-saturated acyl-CoA + O2 = a (2E)-enoyl-CoA + H2O2 [RHEA:38959]

Pathway: peroxisomal fatty acid beta-oxidation (lipid metabolism) in Saccharomyces cerevisiae x Saccharomyces kudriavzevii VIN7.
